Clusters of the STRING functional association network
Organism: Lactobacillus johnsonii

Mixed, incl. Response to acidic pH, and Signal: BBP16_05865, AOG26364.1, AOG26365.1, AOG26367.1, AOG26492.1
Mostly uncharacterized, incl. Lysozyme activity, and Benzoate degradation: BBP16_00685, AOG25516.1, AOG25517.1, AOG25518.1, AOG25519.1, AOG27038.1, AOG27161.1, AOG27039.1, AOG27040.1, AOG27041.1, AOG27042.1, AOG27043.1, AOG27044.1, AOG27046.1
Mixed, incl. Vitamin B6 metabolic process, and ECF-type riboflavin transporter, S component: AOG27161.1, AOG27039.1, AOG27040.1, AOG27041.1, AOG27042.1
Mixed, incl. Lysozyme activity: BBP16_00685, AOG25516.1, AOG25517.1, AOG25518.1, AOG25519.1
Mixed, incl. Transposase activity, and HTH-like domain: BBP16_00040, AOG25425.1, AOG25635.1, AOG27115.1, AOG26217.1, AOG26218.1, AOG26219.1, AOG26220.1, BBP16_05130, AOG26273.1, AOG26274.1, AOG26315.1, AOG26462.1, AOG26575.1, AOG26577.1, pepE_2, AOG26592.1, greA-2, AOG26594.1, BBP16_07545, AOG26659.1, AOG26660.1, AOG26661.1, AOG26662.1, AOG26663.1, AOG26664.1, AOG26763.1, AOG26764.1, AOG26765.1, AOG26767.1, AOG26768.1, BBP16_08455, AOG26888.1, AOG26889.1, AOG26890.1, BBP16_09955
Mixed, incl. HTH-like domain, and Transposase activity: BBP16_00040, AOG26217.1, AOG26218.1, AOG26219.1, AOG26220.1, BBP16_07545, AOG26659.1, AOG26660.1, AOG26661.1, AOG26662.1, AOG26663.1, AOG26664.1, AOG26763.1, AOG26764.1, AOG26765.1, AOG26767.1, AOG26768.1, BBP16_08455, AOG26888.1, AOG26889.1, AOG26890.1, BBP16_09955
Mixed, incl. Transposase, and HTH-like domain: BBP16_00040, AOG26217.1, AOG26218.1, AOG26219.1, AOG26220.1, AOG26763.1, AOG26764.1, AOG26765.1, AOG26767.1, AOG26768.1, AOG26888.1, AOG26889.1, AOG26890.1, BBP16_09955
Mixed, incl. Transposase, and HTH-like domain: AOG26217.1, AOG26218.1, AOG26219.1, AOG26220.1, AOG26888.1, AOG26889.1, AOG26890.1
Mixed, incl. Transposase, and IS66 Orf2 like protein: AOG26763.1, AOG26764.1, AOG26765.1, AOG26767.1, AOG26768.1
CoA-transferase family III, and Thiamine pyrophosphate: AOG26661.1, AOG26662.1, AOG26663.1, AOG26664.1, BBP16_08455
Mixed, incl. DEDD transposase family, and Enzyme binding: AOG25425.1, AOG25635.1, BBP16_05130, AOG26273.1, AOG26274.1, AOG26315.1, AOG26462.1, AOG26575.1, AOG26577.1, pepE_2, AOG26592.1, greA-2, AOG26594.1
DEDD transposase family, and Ribulose-phosphate binding barrel: AOG25425.1, AOG25635.1, BBP16_05130, AOG26273.1, AOG26274.1, AOG26315.1
Mostly uncharacterized, incl. Peroxiredoxin activity, and Amino acid transmembrane transporter activity: AOG26145.1, AOG26146.1, AOG26147.1, AOG26148.1, AOG26149.1, AOG26150.1, AOG26151.1, AOG27135.1, AOG26313.1, AOG26314.1, AOG26512.1, AOG27147.1, AOG26513.1, AOG26515.1, AOG26517.1, BBP16_09130, AOG26940.1, AOG26941.1, AOG26942.1, AOG26943.1, AOG26944.1, fetB
Mixed, incl. Peroxiredoxin activity, and Amino acid transmembrane transporter activity: AOG26145.1, AOG26146.1, AOG26147.1, AOG26148.1, AOG26149.1, AOG26150.1, AOG26151.1, AOG26512.1, AOG27147.1, AOG26513.1, AOG26515.1, AOG26517.1
Peroxiredoxin activity, and Methionine transport: AOG26145.1, AOG26146.1, AOG26147.1, AOG26148.1, AOG26149.1
Mixed, incl. Amino acid permease, conserved site, and CAAX-box protein processing: AOG26512.1, AOG27147.1, AOG26513.1, AOG26515.1, AOG26517.1
Mixed, incl. Cation homeostasis, and Phosphate transport system permease protein 1: BBP16_09130, AOG26940.1, AOG26941.1, AOG26942.1, AOG26943.1, AOG26944.1, fetB
Mostly uncharacterized, incl. NlpC/P60 family, and DNA replication initiation: AOG25412.1, AOG25413.1, AOG25414.1, AOG25415.1, AOG25416.1, AOG25417.1, BBP16_00130, AOG25419.1, AOG25420.1, AOG25421.1, AOG25426.1, AOG25427.1, AOG25428.1, AOG25429.1, AOG25430.1
Mixed, incl. DNA replication initiation, and Chromosome segregation: AOG25412.1, AOG25413.1, AOG25414.1, AOG25415.1, AOG25416.1, AOG25417.1
Sigma factor activity, and DNA integration: AOG25426.1, AOG25427.1, AOG25428.1, AOG25429.1, AOG25430.1
Mixed, incl. AAA domain, and Helix-turn-helix domain of transposase family ISL3: AOG25760.1, AOG25761.1, AOG25762.1, AOG25763.1, AOG25764.1, AOG26095.1, AOG26096.1, AOG26097.1, AOG26098.1, AOG26158.1, AOG26870.1
Mixed, incl. TRAM domain, and Helix-turn-helix domain of transposase family ISL3: AOG26095.1, AOG26096.1, AOG26097.1, AOG26098.1, AOG26870.1
AAA domain, and DNA integration: AOG25760.1, AOG25761.1, AOG25762.1, AOG25763.1, AOG25764.1
Mostly uncharacterized, incl. IS66 C-terminal element, and Mechanosensitive ion channel activity: BBP16_01640, AOG25682.1, AOG25683.1, AOG25684.1, AOG26271.1, AOG26272.1, AOG26746.1, AOG26747.1, AOG26748.1, AOG26757.1, AOG26758.1, AOG26759.1, AOG26760.1, AOG26862.1, AOG26863.1, AOG26864.1, AOG26865.1, AOG26866.1, AOG26867.1, AOG26868.1
Mixed, incl. IS66 C-terminal element, and IS66 Orf2 like protein: BBP16_01640, AOG25682.1, AOG25683.1, AOG25684.1, AOG26271.1, AOG26272.1, AOG26746.1, AOG26747.1, AOG26748.1, AOG26757.1, AOG26758.1, AOG26759.1, AOG26760.1
Mixed, incl. IS66 Orf2 like protein, and Transposase C of IS166 homeodomain: BBP16_01640, AOG25682.1, AOG25683.1, AOG25684.1, AOG26746.1, AOG26747.1, AOG26748.1
Mixed, incl. Mechanosensitive ion channel activity, and Transferase activity: AOG26862.1, AOG26863.1, AOG26864.1, AOG26865.1, AOG26866.1, AOG26867.1, AOG26868.1
Mostly uncharacterized, incl. Transposase activity, and Primosome complex: AOG25482.1, AOG25483.1, AOG25484.1, AOG25485.1, AOG27101.1, AOG25486.1, AOG25487.1, AOG25488.1, AOG25489.1, AOG27102.1, AOG25490.1, AOG25491.1, AOG25492.1, AOG27103.1, AOG25493.1, AOG25494.1, AOG25495.1, BBP16_00575, AOG25497.1, AOG25498.1, AOG25499.1, AOG25500.1, AOG25501.1, AOG25502.1, AOG25503.1, AOG25504.1, AOG25505.1, AOG25506.1, AOG25507.1, AOG27104.1, AOG25508.1, AOG25509.1, AOG25510.1, AOG25511.1, AOG25512.1, AOG25513.1, AOG25514.1, AOG27105.1, BBP16_07020, AOG26700.1, AOG26761.1
Mostly uncharacterized, incl. Primosome complex, and Exodeoxyribonuclease VII complex: AOG25482.1, AOG25483.1, AOG25484.1, AOG25485.1, AOG27101.1, AOG25486.1, AOG25487.1, AOG25488.1, AOG25489.1, AOG27102.1, AOG25490.1, AOG25491.1, AOG25492.1, AOG27103.1, AOG25493.1, AOG25494.1, AOG25495.1
Primosome complex, and Exodeoxyribonuclease VII complex: AOG27101.1, AOG25486.1, AOG25487.1, AOG25488.1, AOG25489.1
Mixed, incl. DNA alkylation, and Pfam phage integrase family: AOG27102.1, AOG25490.1, AOG25491.1, AOG25492.1, AOG27103.1, AOG25493.1
Mixed, incl. Transposase activity, and Metallopeptidase activity: AOG25500.1, AOG25501.1, AOG25502.1, AOG25503.1, AOG25504.1, AOG25505.1, AOG25506.1, AOG25507.1, AOG27104.1, AOG25508.1, AOG25509.1, AOG25510.1, AOG25511.1, AOG25512.1, AOG25513.1, AOG25514.1, AOG27105.1, BBP16_07020, AOG26700.1, AOG26761.1
Mostly uncharacterized, incl. Metallopeptidase activity, and Carbohydrate metabolic process: AOG25500.1, AOG25501.1, AOG25502.1, AOG25503.1, AOG25504.1, AOG25505.1, AOG25506.1, AOG25507.1, AOG27104.1, AOG25508.1, AOG25509.1, AOG25510.1, AOG25511.1, AOG25512.1, AOG25514.1
Mixed, incl. Metallopeptidase activity, and Carbohydrate metabolic process: AOG25500.1, AOG25501.1, AOG25502.1, AOG25503.1, AOG25505.1, AOG25507.1, AOG25514.1
Uncharacterized: AOG27104.1, AOG25508.1, AOG25509.1, AOG25510.1, AOG25511.1
Mixed, incl. GTP binding domain, and RNA pseudouridylate synthase: obgE, engB, AOG26000.1, AOG26037.1, AOG26043.1, tmcAL, rsfS, AOG26045.1, nadD, AOG26047.1, AOG26048.1, AOG26079.1, BBP16_09510, AOG27008.1
Mixed, incl. RNA-directed DNA polymerase activity, and Antiviral defense: AOG27099.1, AOG25476.1, AOG25477.1, AOG27100.1, AOG25478.1, AOG25479.1, AOG25480.1, AOG25481.1, AOG25717.1, AOG25806.1, cas2, cas1, cas9, AOG25917.1, AOG26040.1, BBP16_05995, AOG26521.1, kup_2, kup, AOG26566.1, AOG26567.1
Mixed, incl. Potassium transport, and SOS response: AOG27099.1, AOG25476.1, AOG25477.1, AOG27100.1, AOG25478.1, AOG25479.1, AOG25480.1, AOG25481.1, kup_2, kup, AOG26566.1, AOG26567.1
Mixed, incl. SOS response, and Helix-turn-helix XRE-family like proteins: AOG25477.1, AOG27100.1, AOG25478.1, AOG25479.1, AOG25480.1, AOG25481.1
NAD biosynthetic process, and Regulation of DNA replication: rsfS, AOG26045.1, nadD, AOG26047.1, AOG26048.1
